Thiamine diphosphate biosynthesis in Pseudovibrio denitrificans

Class: Cofactor biosynthesis. Proteins placed by automatic annotation (unreviewed entries).

Sub-pathway: 4-methyl-5-(2-phosphoethyl)-thiazole from 5-(2-hydroxyethyl)-4-methylthiazole
Step 1 of 1: hydroxyethylthiazole kinase (EC 2.7.1.50). Genes: SAMN05444141_102427 (A0A1I6ZKN5), thiM (SAMN05444141_103602, A0A1I7B3S0)
  5-(2-hydroxyethyl)-4-methylthiazole + ATP = 4-methyl-5-(2-phosphooxyethyl)-thiazole + ADP + H(+) [RHEA:24212]

Sub-pathway: thiamine phosphate from 4-amino-2-methyl-5-diphosphomethylpyrimidine and 4-methyl-5-(2-phosphoethyl)-thiazole
Step 1 of 1: thiamine phosphate synthase (EC 2.5.1.3). Genes: thiE (SAMN05444141_106398, A0A1I7CT90)
  4-methyl-5-(2-phosphooxyethyl)-thiazole + 4-amino-2-methyl-5-(diphosphooxymethyl)pyrimidine + H(+) = thiamine phosphate + diphosphate [RHEA:22328]
  2-[(2R,5Z)-2-carboxy-4-methylthiazol-5(2H)-ylidene]ethyl phosphate + 4-amino-2-methyl-5-(diphosphooxymethyl)pyrimidine + 2 H(+) = thiamine phosphate + CO2 + diphosphate [RHEA:47844]
  2-(2-carboxy-4-methylthiazol-5-yl)ethyl phosphate + 4-amino-2-methyl-5-(diphosphooxymethyl)pyrimidine + 2 H(+) = thiamine phosphate + CO2 + diphosphate [RHEA:47848]
Step 1 of 1: thiamine phosphate synthase (EC 2.5.1.3). Genes: thiE (SAMN05444141_103601, A0A1I7B3L0)
  4-methyl-5-(2-phosphooxyethyl)-thiazole + 4-amino-2-methyl-5-(diphosphooxymethyl)pyrimidine + H(+) = thiamine phosphate + diphosphate [RHEA:22328]
  2-(2-carboxy-4-methylthiazol-5-yl)ethyl phosphate + 4-amino-2-methyl-5-(diphosphooxymethyl)pyrimidine + 2 H(+) = thiamine phosphate + CO2 + diphosphate [RHEA:47848]
  2-[(2R,5Z)-2-carboxy-4-methylthiazol-5(2H)-ylidene]ethyl phosphate + 4-amino-2-methyl-5-(diphosphooxymethyl)pyrimidine + 2 H(+) = thiamine phosphate + CO2 + diphosphate [RHEA:47844]
Step 1 of 1: thiamine phosphate synthase (EC 2.5.1.3). Genes: SAMN05444141_102763 (A0A1I7A054)
  2-(2-carboxy-4-methylthiazol-5-yl)ethyl phosphate + 4-amino-2-methyl-5-(diphosphooxymethyl)pyrimidine + 2 H(+) = thiamine phosphate + CO2 + diphosphate [RHEA:47848]
  4-methyl-5-(2-phosphooxyethyl)-thiazole + 4-amino-2-methyl-5-(diphosphooxymethyl)pyrimidine + H(+) = thiamine phosphate + diphosphate [RHEA:22328]
  2-[(2R,5Z)-2-carboxy-4-methylthiazol-5(2H)-ylidene]ethyl phosphate + 4-amino-2-methyl-5-(diphosphooxymethyl)pyrimidine + 2 H(+) = thiamine phosphate + CO2 + diphosphate [RHEA:47844]

Sub-pathway: thiamine diphosphate from thiamine phosphate
Step 1 of 1: thiamine-phosphate kinase (EC 2.7.4.16). Genes: thiL (SAMN05444141_104165, A0A1I7BPE1)
  thiamine phosphate + ATP = thiamine diphosphate + ADP [RHEA:15913]

Not placed at a step:
Member: phosphomethylpyrimidine synthase (EC 4.1.99.17). Genes: thiC (SAMN05444141_106394, A0A1I7CT43)
  5-amino-1-(5-phospho-beta-D-ribosyl)imidazole + S-adenosyl-L-methionine = 4-amino-2-methyl-5-(phosphooxymethyl)pyrimidine + CO + 5'-deoxyadenosine + formate + L-methionine + 3 H(+) [RHEA:24840]
Member: thiazole synthase (EC 2.8.1.10). Genes: thiG (SAMN05444141_106397, A0A1I7CTC5)
  [ThiS sulfur-carrier protein]-C-terminal-Gly-aminoethanethioate + 2-iminoacetate + 1-deoxy-D-xylulose 5-phosphate = [ThiS sulfur-carrier protein]-C-terminal Gly-Gly + 2-[(2R,5Z)-2-carboxy-4-methylthiazol-5(2H)-ylidene]ethyl phosphate + 2 H2O + H(+) [RHEA:26297]
Member: aminopyrimidine aminohydrolase (EC 3.5.99.2). Genes: SAMN05444141_101228 (A0A1I6XIM1), SAMN05444141_109285 (A0A1I7DPM0)
  4-amino-5-aminomethyl-2-methylpyrimidine + H2O = 4-amino-5-hydroxymethyl-2-methylpyrimidine + NH4(+) [RHEA:31799]
  thiamine + H2O = 5-(2-hydroxyethyl)-4-methylthiazole + 4-amino-5-hydroxymethyl-2-methylpyrimidine + H(+) [RHEA:17509]
Other members. Genes: SAMN05444141_102428 (A0A1I6ZKL4)
